A KEGG organism pathway
Organism: Mya arenaria (softshell) (Eukaryotes > Animals > other Protostomes > Mollusks)
Derived from the reference map by orthology, which does not show that the pathway is active here.
Only part of this genome's gene assignments is listed here.

Genes
* 128211361: dynactin 1 [K04648]
* 128214096: actin, cytoplasmic-like [K05692]
* 128227213: actin-5-like [K05692]
* 128230836: actin-5-like [K05692]
* 128205959: tubulin alpha-1A chain [K07374]
* 128216942: tubulin alpha-1A chain-like [K07374]
* 128217010: tubulin alpha-1A chain-like [K07374]
* 128227775: tubulin alpha-3 chain-like [K07374]
* 128241814: tubulin alpha-3 chain-like [K07374]
* 128218904: tubulin beta-4B chain-like [K07375]
* 128219607: tubulin beta chain-like [K07375]
* 128220492: tubulin beta chain-like [K07375]
* 128242794: tubulin beta-4B chain-like [K07375]
* 128209128: myosin heavy chain 9/10/11/14 [K10352]
* 128220214: actin-3-like [K10355]
* 128231543: unconventional myosin-Ic-like isoform X1 [K10356]
* 128237526: myosin VI [K10358]
* 128228088: myosin IX [K10360]
* 128231457: myosin XVIII [K10362]
* 128217312: F-actin-capping protein subunit alpha [K10364]
* 128246814: F-actin-capping protein subunit beta [K10365]
* 128228067: tropomyosin 1 [K10373]
* 128240407: tubulin gamma [K10389]
* 128231605: tubulin delta [K10390]
* 128206065: tubulin epsilon [K10391]
* 128246433: kinesin family member 1 [K10392]
* 128227904: kinesin family member 3A [K10394]
* 128226575: kinesin family member 4 [K10395]
* 128210203: kinesin family member 11 [K10398]
* 128231350: kinesin family member 22 [K10403]
* 128231413: kinesin family member C1 (minus-end-directed kinesin ATPase) [K10405; EC 5.6.1.4]
* 128244592: kinesin family member C2/C3 [K10406]
* 128210022: kinesin light chain [K10407]
* 128208089: dynein axonemal light chain 1-like [K10411]
* 128218714: dynein axonemal light chain 4 [K10412]
* 128227480: dynein cytoplasmic 2 heavy chain [K10414]
* 128234281: dynein cytoplasmic 1 intermediate chain [K10415]
* 128207289: dynein light chain 2, cytoplasmic-like [K10418]
* 128229892: dynein light chain 2, cytoplasmic [K10418]
* 128230094: dynein light chain 2, cytoplasmic-like [K10418]
* 128235343: dynein light chain LC6, flagellar outer arm-like [K10418]
* 128244709: dynein light chain roadblock-type [K10419]
* 128237334: dynein light chain Tctex-type 1/3 [K10420]
* 128239431: dynactin 2 [K10424]
* 128229364: dynactin 3 [K10425]
* 128207120: dynactin 4 [K10426]
* 128246947: dynactin subunit 5-like [K10427]
* 128209638: dynein intermediate chain 3, ciliary-like [K11143]
* 128227058: troponin C, skeletal muscle [K12042]
* 128246951: troponin T, fast skeletal muscle [K12046]
* 128236024: myosin light chain 6 [K12751]
* 128214533: myosin regulatory light chain 9 [K12755]
* 128213181: protein HOOK3 [K16536]
* 128207224: actin-related protein 10 [K16576]
* 128230208: BICD family-like cargo adapter [K16756]
* 128222550: kinesin family member 23 [K17387]
* 128219899: myosin XVI [K17481]
* 128212555: myosin heavy chain, striated muscle-like isoform X1 [K17751]
* 128205883: kinesin-like protein KIF13B isoform X1 [K17914]
* 128242148: kinesin family member 14 [K17915]
* 128208682: kinesin-like protein KIF16B [K17916]
* 128237139: kinesin family member 25 [K18627]
* 128232055: kinesin family member 3B [K20196]
* 128231824: kinesin family member 17 [K20198]
* 128233037: kinesin family member 21 [K24185]
* 128231519: kinesin family member 27 [K24186]
* 128214150: dynein axonemal intermediate chain 3 [K24722]
* 128212826: dynein axonemal intermediate chain 4 [K24723]
* 128224617: kinesin-associated protein 3 [K25388]
* 128238615: dynein light chain Tctex-type protein 2B-like [K25421]
* 128232075: myosin XIX [K25838]
* 128225170: kinesin family member 19 [K26157]

This pathway is Motor proteins - Mya arenaria (softshell).
KEGG pathway maea04814
Class: Cellular Processes > Cell motility
